EMBL GEMs Comamonas terrae NBRC 106524: Lysine metabolism
Organism: Comamonas terrae NBRC 106524
17 reactions and 9 genes.
The model file names no subsystems; reactions are grouped by the subsystem or pathway that their identifiers have in BiGG, VMH, KEGG or MetaCyc, so a group may be only a fragment of its pathway.

1. Lysine oxygenase (LYSMO), EC 1.13.12.2
   L-Lysine + O2 → CO2 + H+ + H2O + 5-Aminopentanamide  (cytosol)
   Genes: Cte04_RS16500

2. APENTAMAH, EC 3.5.1.30
   H2O + 5-Aminopentanamide → 5-Aminopentanoate + Ammonia  (cytosol)

3. 5-aminopentanoate:2-oxoglutarate aminotransferase (APTNAT), EC 2.6.1.48
   2-Oxoglutarate + 5-Aminopentanoate ⇌ L-Glutamate + 5-Oxopentanoate  (cytosol)

4. 2 aminoadipate transaminase (AATA), EC 2.6.1.39
   L-Glutamate + 2 Oxoadipate ⇌ 2-Oxoglutarate + L 2 Aminoadipate  (cytosol)

5. D Lysine2 oxoglutarate aminotransferase (DLYSOXGAT)
   2-Oxoglutarate + D-Lysine ⇌ D-Glutamate + 6-Amino-2-oxohexanoate  (cytosol)
   Genes: Cte04_RS11335

6. PPD2CSPp spontaneous cyclization reaction (AOXHEXCYCL)
   6-Amino-2-oxohexanoate ⇌ H2O + Delta1-Piperideine-2-carboxylate  (cytosol)

7. L PipecolateNADP 2 oxidoreductase (1PPDCRc), EC 1.5.1.21
   H+ + NADPH + Delta1-Piperideine-2-carboxylate → NADP+ + L-Pipecolate  (cytosol)

8. L Pipecolateoxygen 1 6 oxidoreductase (LPCOXc), EC 1.5.3.7
   O2 + L-Pipecolate → H+ + Hydrogen peroxide + 2,3,4,5-Tetrahydropyridine-2-carboxylate  (cytosol)
   Genes: Cte04_RS06770

9. AAPSAS (AADSACYCL), EC 1.2.1.31, 1.4.1.18
   H+ + H2O + 2,3,4,5-Tetrahydropyridine-2-carboxylate ⇌ L 2 Aminoadipate 6 semialdehyde  (cytosol)

10. L-aminoadipate-semialdehyde dehydrogenase (NADH) (AASAD3), EC 1.2.1.31
   H2O + NAD+ + L 2 Aminoadipate 6 semialdehyde → 2 H+ + NADH + L 2 Aminoadipate  (cytosol)
   Genes: amaB

11. D Lysinepyruvate aminotransferase (DLYSPYRAT)
   Pyruvate + D-Lysine ⇌ D-Alanine + 6-Amino-2-oxohexanoate  (cytosol)
   Genes: Cte04_RS11335

12. Glutarate-semialdehyde:NAD+ oxidoreductase (OXPTNDH), EC 1.2.1.20
   H2O + NAD+ + 5-Oxopentanoate → 2 H+ + NADH + Glutarate  (cytosol)
   Genes: Cte04_RS07470

13. Glutaryl-CoA synthetase (GLCOAS), EC 6.2.1.6
   ATP + CoA + Glutarate → ADP + Phosphate + Glutaryl-CoA  (cytosol)
   Genes: Cte04_RS10175

14. Glutaryl-CoA dehydrogenase (citosol) (GLUTCOADHc), EC 1.3.99.7
   FAD + H+ + Glutaryl-CoA → Crotonoyl-CoA + CO2 + FADH2  (cytosol)
   Genes: Cte04_RS11130

15. Lysine racemase (LYSRC), EC 5.1.1.9
   L-Lysine ⇌ D-Lysine  (cytosol)

16. 2 Oxoadipatelipoamde 2 oxidoreductase decarboxylating and acceptor succinylating (OXOADLR), EC 1.2.4.2
   H+ + 2 Oxoadipate + Lipoamide → CO2 + S-Glutaryldihydrolipoamide  (cytosol)
   Genes: odhB

17. Glutaryl CoAdihydrolipoamide S succinyltransferase (GLCOASYNT), EC 2.3.1.61
   CoA + S-Glutaryldihydrolipoamide → Dihydrolipoamide + Glutaryl-CoA  (cytosol)
   Genes: Cte04_RS16615